One subsystem of Path2Models BMID000000140783, a genome-scale metabolic model of Cupriavidus taiwanensis LMG 19424: 3 reactions and 5 genes.
The model assigns no subsystems; reactions are grouped by the KEGG pathway of their KEGG reaction, so a group may be only a fragment of its pathway. Arrows are two-way because the pipeline did not curate directions.

- 3-methyl-2-oxobutanoate + L-glutamate <-> L-valine zwitterion + 2-oxoglutarate in the intracellular. L-Valine:2-oxoglutarate aminotransferase (EC 2.6.1.42, 2.6.1.6), encoded by RALTA_RS02530 or RALTA_RS06725 or RALTA_RS08730 or MetaCyc_GJNE_515_MONOMER or MetaCyc_GJNE_1386_MONOMER.
- 2-oxoglutarate + L-isoleucine zwitterion <-> (S)-3-methyl-2-oxovalerate + L-glutamate in the intracellular. L-Isoleucine:2-oxoglutarate aminotransferase (EC 2.6.1.42, 2.6.1.67), encoded by RALTA_RS02530 or RALTA_RS06725 or MetaCyc_GJNE_515_MONOMER or MetaCyc_GJNE_1386_MONOMER.
- 4-methyl-2-oxopentanoate + L-glutamate <-> L-leucine zwitterion + 2-oxoglutarate in the intracellular. L-Leucine:2-oxoglutarate aminotransferase (EC 2.6.1.42, 2.6.1.6, 2.6.1.67), encoded by RALTA_RS02530 or RALTA_RS06725 or MetaCyc_GJNE_515_MONOMER or MetaCyc_GJNE_1386_MONOMER.

Genes: RALTA_RS02530, RALTA_RS06725, RALTA_RS08730, MetaCyc_GJNE_515_MONOMER, MetaCyc_GJNE_1386_MONOMER

Subsystem: Glucosinolate biosynthesis